Proteasome - Oryza glaberrima (African rice)
KEGG pathway ogl03050
Organism: Oryza glaberrima (African rice) (Eukaryotes > Plants > Monocots > Grass family)
Projected from a reference pathway through KEGG orthologs, so not all of it need apply to this organism.
Class: Genetic Information Processing > Folding, sorting and degradation

[Genes]
  127782856: probable 26S proteasome non-ATPase regulatory subunit 3 [K03033]
  127784838: probable 26S proteasome non-ATPase regulatory subunit 3 [K03033]
  127784337: uncharacterized protein LOC127784337 [K06693]
  127765537: 26S proteasome non-ATPase regulatory subunit 12 homolog A-like isoform X1 [K03035]
  127768550: 26S proteasome non-ATPase regulatory subunit 11 homolog [K03036]
  127771992: 26S proteasome non-ATPase regulatory subunit 11 homolog [K03036]
  127763593: 26S proteasome non-ATPase regulatory subunit 6-like [K03037]
  127770333: 26S proteasome non-ATPase regulatory subunit 6 [K03037]
  127770501: 26S proteasome non-ATPase regulatory subunit 7 homolog [K03038]
  127760340: 26S proteasome non-ATPase regulatory subunit 13 homolog B-like [K03039]
  127765203: 26S proteasome non-ATPase regulatory subunit 13 homolog B-like [K03039]
  127760367: 26S proteasome non-ATPase regulatory subunit 14 homolog [K03030]
  127775155: 26S proteasome non-ATPase regulatory subunit 14 homolog [K03030]
  127777842: 26S proteasome non-ATPase regulatory subunit 14 homolog [K03030]
  127778252: 26S proteasome non-ATPase regulatory subunit 8 homolog [K03031]
  127764061: protein DELETION OF SUV3 SUPPRESSOR 1(I)-like [K10881]
  127766233: protein DELETION OF SUV3 SUPPRESSOR 1(I)-like [K10881]
  127752647: 26S proteasome non-ATPase regulatory subunit 4 homolog [K03029]
  127766832: 26S proteasome non-ATPase regulatory subunit 4 homolog [K03029]
  127761409: 26S proteasome non-ATPase regulatory subunit 2 homolog A-like [K03028]
  127776241: 26S proteasome non-ATPase regulatory subunit 2 homolog A-like [K03028]
  127784759: 26S proteasome non-ATPase regulatory subunit 2 homolog A-like isoform X1 [K03028]
  127772198: 26S proteasome non-ATPase regulatory subunit 1 homolog A-like isoform X1 [K03032]
  127782218: 26S proteasome non-ATPase regulatory subunit 1 homolog A-like [K03032]
  127773658: 26S proteasome regulatory subunit RPN13 [K06691]
  127764014: 26S proteasome regulatory subunit 7A [K03061]
  127777434: 26S proteasome regulatory subunit 7A [K03061]
  127768009: 26S proteasome regulatory subunit 4 homolog [K03062]
  127779251: 26S proteasome regulatory subunit 4 homolog [K03062]
  127763356: 26S proteasome regulatory subunit 8 homolog
  127778120: 26S proteasome regulatory subunit 8 homolog A-like [K03066]
  127763501: 26S proteasome regulatory subunit S10B homolog
  127775528: 26S proteasome regulatory subunit S10B homolog B-like [K03064]
  127763540: 26S proteasome regulatory subunit 6A homolog [K03065]
  127769393: 26S proteasome regulatory subunit 6A homolog isoform X1 [K03065]
  127777893: 26S proteasome regulatory subunit 6A homolog [K03065]
  127763758: 26S proteasome regulatory subunit 6B homolog [K03063]
  127784547: 26S proteasome regulatory subunit 6B homolog [K03063]
  127775377: proteasome activator subunit 4 [K06699]
  127766085: proteasome subunit alpha type-6 isoform X1 [K02730; EC 3.4.25.1]
  127779841: proteasome subunit alpha type-6-like [K02730; EC 3.4.25.1]
  127763561: proteasome subunit alpha type-2 [K02726; EC 3.4.25.1]
  127765004: proteasome subunit alpha type-2-like [K02726; EC 3.4.25.1]
  127775389: proteasome subunit alpha type-4-2 [K02728; EC 3.4.25.1]
  127776434: proteasome subunit alpha type-4-2-like [K02728; EC 3.4.25.1]
  127782979: proteasome subunit alpha type-7-A [K02731; EC 3.4.25.1]
  127783866: proteasome subunit alpha type-7-B [K02731; EC 3.4.25.1]
  127755908: proteasome subunit alpha type-5 [K02729; EC 3.4.25.1]
  127764068: proteasome subunit alpha type-1 [K02725; EC 3.4.25.1]
  127772730: proteasome subunit alpha type-3-like [K02727; EC 3.4.25.1]
  127776334: proteasome subunit alpha type-3 [K02727; EC 3.4.25.1]
  127762193: proteasome subunit beta type-6-like [K02738; EC 3.4.25.1]
  127776743: proteasome subunit beta type-6-like [K02738; EC 3.4.25.1]
  127773789: proteasome subunit beta type-7-A-like [K02739; EC 3.4.25.1]
  127761496: proteasome subunit beta type-3-like [K02735; EC 3.4.25.1]
  127775504: proteasome subunit beta type-3 [K02735; EC 3.4.25.1]
  127767371: proteasome subunit beta type-2 [K02734; EC 3.4.25.1]
  127776627: proteasome subunit beta type-5-A-like [K02737; EC 3.4.25.1]
  127781639: proteasome subunit beta type-1-like [K02732; EC 3.4.25.1]
  127784061: proteasome subunit beta type-1 [K02732; EC 3.4.25.1]
  127784870: proteasome subunit beta type-4 [K02736; EC 3.4.25.1]
  127779082: probable proteasome inhibitor [K06700]
  127761815: cyclin-B1-2-like isoform X1 [K11599]
  127765294: cyclin-B1-2-like [K11599]
